Organism: Pelistega suis. Proteins placed by automatic annotation (unreviewed entries).

Sub-pathway: L-ornithine and urea from L-arginine
Step 1 of 1: arginase (EC 3.5.3.1). Genes: rocF (HKX39_09970, A0A849P7D0)
  L-arginine + H2O = urea + L-ornithine [RHEA:20569]

Pathway: urea cycle (nitrogen metabolism) in Pelistega suis.
